# Valine, leucine and isoleucine biosynthesis - Flavobacterium azooxidireducens
KEGG pathway faz00290
Organism: Flavobacterium azooxidireducens (Prokaryotes > Bacteria > Bacteroidota > Flavobacterium)
The steps and any description are KEGG's general ones. This genome's genes are matched to them by orthology.
Class: Metabolism > Amino acid metabolism

Reactions:
- 3-Methyl-2-oxobutanoic acid => L-Valine. L-Valine + 2-Oxoglutarate <=> 3-Methyl-2-oxobutanoic acid + L-Glutamate (R01214, EC 2.6.1.42). Catalysed by branched-chain amino acid aminotransferase: M0M57_02595, M0M57_13285, M0M57_16620.
- (S)-3-Methyl-2-oxopentanoic acid => L-Isoleucine. L-Isoleucine + 2-Oxoglutarate <=> (S)-3-Methyl-2-oxopentanoic acid + L-Glutamate (R02199, EC 2.6.1.42). Catalysed by branched-chain amino acid aminotransferase: M0M57_02595, M0M57_13285, M0M57_16620.
- 3-Methyl-2-oxobutanoic acid => L-Valine. L-Valine + H2O + NAD+ <=> 3-Methyl-2-oxobutanoic acid + Ammonia + NADH + H+ (R01434, EC 1.4.1.9). Catalysed by leucine dehydrogenase: M0M57_16215.
- (S)-3-Methyl-2-oxopentanoic acid => L-Isoleucine. L-Isoleucine + NAD+ + H2O <=> (S)-3-Methyl-2-oxopentanoic acid + Ammonia + NADH + H+ (R02196, EC 1.4.1.9). Catalysed by leucine dehydrogenase: M0M57_16215.
- L-Leucine <=> 4-Methyl-2-oxopentanoate. L-Leucine + H2O + NAD+ <=> 4-Methyl-2-oxopentanoate + Ammonia + NADH + H+ (R01088, EC 1.4.1.9). Catalysed by leucine dehydrogenase: M0M57_16215.
- L-Leucine <=> 4-Methyl-2-oxopentanoate. L-Leucine + 2-Oxoglutarate <=> 4-Methyl-2-oxopentanoate + L-Glutamate (R01090, EC 2.6.1.42). Catalysed by branched-chain amino acid aminotransferase: M0M57_02595, M0M57_13285, M0M57_16620.
